Pathway: Fatty acid biosynthesis - Nonomuraea gerenzanensis
KEGG pathway ngn00061
Organism: Nonomuraea gerenzanensis (Prokaryotes > Bacteria > Actinomycetota > Nonomuraea)
Derived from the reference map by orthology, which does not show that the pathway is active here.
Only part of this genome's gene assignments is listed here.
Class: Metabolism > Lipid metabolism

Reactions
Acetoacetyl-[acp] <=> (3R)-3-Hydroxybutanoyl-[acyl-carrier protein]. (3R)-3-Hydroxybutanoyl-[acyl-carrier protein] + NADP+ <=> Acetoacetyl-[acp] + NADPH + H+ (R04533, EC 1.1.1.100). Catalysed by 3-oxoacyl-[acyl-carrier protein] reductase: LCN96_05225, LCN96_35460, LCN96_42655, LCN96_43010.
3-Oxohexanoyl-[acp] <=> (3R)-3-Hydroxyhexanoyl-[acyl-carrier protein]. (3R)-3-Hydroxyhexanoyl-[acyl-carrier protein] + NADP+ <=> 3-Oxohexanoyl-[acp] + NADPH + H+ (R04953, EC 1.1.1.100). Catalysed by 3-oxoacyl-[acyl-carrier protein] reductase: LCN96_05225, LCN96_35460, LCN96_42655, LCN96_43010.
3-Oxooctanoyl-[acp] <=> (3R)-3-Hydroxyoctanoyl-[acyl-carrier protein]. (3R)-3-Hydroxyoctanoyl-[acyl-carrier protein] + NADP+ <=> 3-Oxooctanoyl-[acp] + NADPH + H+ (R04536, EC 1.1.1.100). Catalysed by 3-oxoacyl-[acyl-carrier protein] reductase: LCN96_05225, LCN96_35460, LCN96_42655, LCN96_43010.
3-Oxodecanoyl-[acp] <=> (3R)-3-Hydroxydecanoyl-[acyl-carrier protein]. (3R)-3-Hydroxydecanoyl-[acyl-carrier protein] + NADP+ <=> 3-Oxodecanoyl-[acp] + NADPH (R04534, EC 1.1.1.100). Catalysed by 3-oxoacyl-[acyl-carrier protein] reductase: LCN96_05225, LCN96_35460, LCN96_42655, LCN96_43010.
3-Oxododecanoyl-[acp] <=> (3R)-3-Hydroxydodecanoyl-[acyl-carrier protein]. (3R)-3-Hydroxydodecanoyl-[acyl-carrier protein] + NADP+ <=> 3-Oxododecanoyl-[acp] + NADPH + H+ (R04964, EC 1.1.1.100). Catalysed by 3-oxoacyl-[acyl-carrier protein] reductase: LCN96_05225, LCN96_35460, LCN96_42655, LCN96_43010.
3-Oxotetradecanoyl-[acp] <=> (3R)-3-Hydroxytetradecanoyl-[acyl-carrier protein]. (3R)-3-Hydroxytetradecanoyl-[acyl-carrier protein] + NADP+ <=> 3-Oxotetradecanoyl-[acp] + NADPH + H+ (R04566, EC 1.1.1.100). Catalysed by 3-oxoacyl-[acyl-carrier protein] reductase: LCN96_05225, LCN96_35460, LCN96_42655, LCN96_43010.
3-Oxohexadecanoyl-[acp] <=> (3R)-3-Hydroxypalmitoyl-[acyl-carrier protein]. (3R)-3-Hydroxypalmitoyl-[acyl-carrier protein] + NADP+ <=> 3-Oxohexadecanoyl-[acp] + NADPH + H+ (R04543, EC 1.1.1.100). Catalysed by 3-oxoacyl-[acyl-carrier protein] reductase: LCN96_05225, LCN96_35460, LCN96_42655, LCN96_43010.
Acetyl-CoA <=> Malonyl-CoA. ATP + Acetyl-CoA + HCO3- <=> ADP + Orthophosphate + Malonyl-CoA (R00742, EC 6.4.1.2). Catalysed by acetyl-CoA carboxylase, biotin carboxylase subunit: LCN96_42590; acetyl-CoA carboxylase biotin carboxyl carrier protein: accB (LCN96_42595); acetyl-CoA/propionyl-CoA/long-chain acyl-CoA carboxylase, biotin carboxylase, biotin carboxyl carrier protein: LCN96_06005, LCN96_27250.
Hexadecanoic acid => Palmitoyl-CoA. ATP + Hexadecanoic acid + CoA <=> AMP + Palmitoyl-CoA + Diphosphate (R01280, EC 6.2.1.3). Catalysed by long-chain-fatty-acid---CoA ligase: LCN96_07125, LCN96_07185, LCN96_17715, LCN96_19785, LCN96_28100, LCN96_29515, LCN96_40495, LCN96_40525, LCN96_41830, LCN96_42940, LCN96_52520, LCN96_54120.
3-Oxoacyl-[acyl-carrier protein] <=> (3R)-3-Hydroxyacyl-[acyl-carrier protein]. (3R)-3-Hydroxyacyl-[acyl-carrier protein] + NADP+ <=> 3-Oxoacyl-[acyl-carrier protein] + NADPH + H+ (R02767, EC 1.1.1.100). Catalysed by 3-oxoacyl-[acyl-carrier protein] reductase: LCN96_05225, LCN96_35460, LCN96_42655, LCN96_43010.
3-Oxostearoyl-[acp] <=> (3R)-3-Hydroxyoctadecanoyl-[acyl-carrier protein]. 3-Oxostearoyl-[acp] + NADPH + H+ <=> (3R)-3-Hydroxyoctadecanoyl-[acyl-carrier protein] + NADP+ (R07763, EC 1.1.1.100). Catalysed by 3-oxoacyl-[acyl-carrier protein] reductase: LCN96_05225, LCN96_35460, LCN96_42655, LCN96_43010.
Long-chain fatty acid => Long-chain acyl-CoA. ATP + Long-chain fatty acid + CoA <=> AMP + Diphosphate + Long-chain acyl-CoA (R00390, EC 6.2.1.3). Catalysed by long-chain-fatty-acid---CoA ligase: LCN96_07125, LCN96_07185, LCN96_17715, LCN96_19785, LCN96_28100, LCN96_29515, LCN96_40495, LCN96_40525, LCN96_41830, LCN96_42940, LCN96_52520, LCN96_54120.

Modules complete in this genome
beta-Oxidation, acyl-CoA synthesis (M00086)
